Organism: Tachysurus fulvidraco. Proteins placed by automatic annotation (unreviewed entries).

Other members. Genes: SOCS2 (A0A411HED8), CISH (A0A411HEH1), SOCS1 (A0A411HEH7), SOCS7 (A0A411NJA5), SOCS5 (A0A411NJA6), SOCS5b (A0A411NJB2), SOCS3b (A0A411NJC0), SOCS3 (A0A411NJC2), A0A7S5AGX8

Pathway: protein ubiquitination (protein modification) in Tachysurus fulvidraco.
